One subsystem of EMBL GEMs Desulfocurvus vexinensis DSM 17965, a genome-scale metabolic model of Desulfocurvus vexinensis DSM 17965: 8 reactions and 4 genes.
The model file names no subsystems; reactions are grouped by the subsystem or pathway that their identifiers have in BiGG, VMH, KEGG or MetaCyc, so a group may be only a fragment of its pathway.

1. Adenosylhomocysteinase, EC 3.3.1.1
   S-Adenosyl-L-homocysteine + H2O <=> Adenosine + L-Homocysteine  (cytosol)
   Genes: WP_028587624.1

2. Methionine synthase, EC 2.1.1.13
   5-Methyltetrahydrofolate + L-Homocysteine => H+ + L-Methionine + 5,6,7,8-Tetrahydrofolate  (cytosol)
   Genes: WP_028586909.1

3. Methionine adenosyltransferase, EC 2.5.1.6
   ATP + H2O + L-Methionine => S-Adenosyl-L-methionine + Phosphate + Diphosphate  (cytosol)
   Genes: WP_028587723.1

4. Cytosine 5 methyltransferase, EC 2.1.1.37
   S-Adenosyl-L-methionine + Cytosine <=> S-Adenosyl-L-homocysteine + H+ + 5-Methylcytosine  (cytosol)

5. Methionine oxidation (spontaneous)
   Hydrogen peroxide + L-Methionine => H2O + L-Methionine Sulfoxide  (cytosol)
   Genes: none (spontaneous)

6. L-methionine-S-oxide reductase, EC 1.8.4.14
   L-Methionine Sulfoxide + Reduced thioredoxin => H2O + L-Methionine + Oxidized thioredoxin  (cytosol)
   Genes: WP_084457939.1

7. Methionine oxidation 2 (spontaneous)
   Hydrogen peroxide + L-Methionine => H2O + L-methionine-R-sulfoxide  (cytosol)
   Genes: none (spontaneous)

8. L-methionine-R-sulfoxide reductase, EC 1.8.4.14
   L-methionine-R-sulfoxide + Reduced thioredoxin => H2O + L-Methionine + Oxidized thioredoxin  (cytosol)
   Genes: WP_084457939.1

Genes: WP_028587624.1, WP_028587723.1, WP_028586909.1, WP_084457939.1

Subsystem: Methionine Metabolism